Amino acid metabolism > degradation > gamma-aminobutyrate (GABA) > succinate formation > NAD-dependent succinic semialdehyde dehydrogenase
Lotus japonicus, MapMan bin assignment (PLAZA 5.0)

Identifier: 4.2.2.2.1
Parent bin: Amino acid metabolism > degradation > gamma-aminobutyrate (GABA) > succinate formation

Genes assigned to this bin (1):
- Lj3g0005942
